A KEGG organism pathway
Organism: Symphalangus syndactylus (siamang) (Eukaryotes > Animals > Mammals > Primates)
The steps and any description are KEGG's general ones. This genome's genes are matched to them by orthology.

Interactions and regulation (reference wiring, genes placed by orthology)
  EGF activates EGFR group (EGFR, PDGFRA, PDGFRB, KIT, INSR).
  EGFR group activates GRB2, SHC1 group (SHC1, SHC2, SHC3, SHC4), GAB1/GAB2, PTPN11 and PIK3CD group (PIK3CD, PIK3CB, PIK3CA, PIK3R2, PIK3R1, PIK3R3).
  SHC1 group activates SOS1/SOS2.
  SOS1/SOS2 activates HRAS group (HRAS, KRAS, NRAS, MRAS, RRAS, RRAS2, 129464727 [RRAS2]).
  HRAS group activates RALGDS/129467510 [RALGDS].
  RALGDS/129467510 [RALGDS] activates RALA/RALB.
  RALA/RALB activates PLD2/PLD1.
  PLD2/PLD1 activates Phosphatidate.
  Phosphatidate activates MTOR, SPHK2/SPHK1, RAF1 and PIP5K1C group (PIP5K1C, PIP5K1B, PIP5K1A, 129473514 [PIP5K]).
  RAF1 activates MAP2K1/MAP2K2 by phosphorylation.
  MAP2K1/MAP2K2 activates MAPK1/MAPK3 by phosphorylation.
  SPHK2/SPHK1 activates Sphingosine 1-phosphate.
  PIP5K1C group activates 1-Phosphatidyl-D-myo-inositol 4,5-bisphosphate.
  1-Phosphatidyl-D-myo-inositol 4,5-bisphosphate activates PLD2/PLD1.
  GRB2 activates SOS1/SOS2.
  PTPN11 activates SOS1/SOS2.
  GAB1/GAB2 activates SOS1/SOS2.
  PIK3CD group activates Phosphatidylinositol-3,4,5-trisphosphate.
  Phosphatidylinositol-3,4,5-trisphosphate activates AKT3/AKT2/AKT1, ARF1/ARF6 and RHOA/129469989 [RHOA].
  AKT3/AKT2/AKT1 inhibits TSC1/TSC2 by phosphorylation.
  TSC1/TSC2 inhibits RHEB.
  RHEB activates MTOR.
  RHOA/129469989 [RHOA] activates PLD2/PLD1.
  ARF1/ARF6 activates PLD2/PLD1.
  PDGFA group (PDGFA, PDGFB, PDGFD, PDGFC) activates EGFR group.
  KITLG activates EGFR group.
  PLCG1/PLCG2 activates D-myo-Inositol 1,4,5-trisphosphate and Diacylglycerol.
  Diacylglycerol activates PRKCA.
  PRKCA activates PLD2/PLD1.
  F2 activates AGTR1 group (AGTR1, F2R, GRM1, GRM2, GRM3, GRM4, GRM5, GRM6, GRM7, GRM8, AVPR1A, AVPR1B, AVPR2, LPAR1, LPAR2, LPAR3, LPAR4, LPAR5, LPAR6, PTGFR, CXCR1, CXCR2).
  AGTR1 group indirectly activates PLCB3 group (PLCB3, PLCB1, PLCB4, PLCB2).
  AGTR1 group activates GNA12, GNA13 and GNAS/129474810 [GNAS].
  GNA12 activates PTK2B.
  PTK2B activates RHOA/129469989 [RHOA].
  PLCB3 group activates Diacylglycerol.
  GNAS/129474810 [GNAS] activates ADCY1 group (ADCY1, ADCY2, ADCY3, ADCY4, ADCY5, ADCY6, ADCY7, ADCY8, ADCY9).
  ADCY1 group activates 3',5'-Cyclic AMP.
  3',5'-Cyclic AMP activates RAPGEF3/RAPGEF4.
  RAPGEF3/RAPGEF4 activates RRAS/RRAS2/129464727 [RRAS2].
  RRAS/RRAS2/129464727 [RRAS2] activates PLD2/PLD1.
  GNA13 activates PIK3CG/PIK3R5/PIK3R6.
  PIK3CG/PIK3R5/PIK3R6 activates Phosphatidylinositol-3,4,5-trisphosphate.
  Phosphatidylinositol-3,4,5-trisphosphate activates CYTH2 group (CYTH2, CYTH1, CYTH4, CYTH3).
  CYTH2 group activates ARF1.
  ARF1 activates PLD2/PLD1.
  AGT activates AGTR1 group.
  FCER1A/MS4A2/FCER1G activates FYN and SYK.
  FYN activates GAB2 by phosphorylation.
  GAB2 activates PIK3CD group.
  SYK activates GAB2 by phosphorylation.
  AVP activates AGTR1 group.
  Prostaglandin F2alpha activates AGTR1 group.
  1-Acyl-sn-glycerol 3-phosphate activates AGTR1 group.
  L-Glutamate activates AGTR1 group.
  CXCL8 activates AGTR1 group.

Genes
  PIP5K1C (129465215): (RefSeq) phosphatidylinositol 4-phosphate 5-kinase type-1 gamma isoform X9 [K00889; EC 2.7.1.68]
  129473514: phosphatidylinositol 4-phosphate 5-kinase type-1 alpha isoform X2 [K00889; EC 2.7.1.68]
  PIP5K1B (129490464): (RefSeq) phosphatidylinositol 4-phosphate 5-kinase type-1 beta [K00889; EC 2.7.1.68]
  PIP5K1A (134734298): (RefSeq) phosphatidylinositol 4-phosphate 5-kinase type-1 alpha isoform X1 [K00889; EC 2.7.1.68]
  DGKH (129464218): diacylglycerol kinase (ATP) [K00901; EC 2.7.1.107]
  DGKQ (129465012): diacylglycerol kinase (ATP) [K00901; EC 2.7.1.107]
  DGKA (129465468): diacylglycerol kinase (ATP) [K00901; EC 2.7.1.107]
  DGKE (129470616): diacylglycerol kinase (ATP) [K00901; EC 2.7.1.107]
  DGKK (129475615): diacylglycerol kinase (ATP) [K00901; EC 2.7.1.107]
  DGKB (129479442): diacylglycerol kinase (ATP) [K00901; EC 2.7.1.107]
  DGKZ (129484167): diacylglycerol kinase (ATP) [K00901; EC 2.7.1.107]
  DGKI (129485051): diacylglycerol kinase (ATP) [K00901; EC 2.7.1.107]
  DGKD (129488602): diacylglycerol kinase (ATP) [K00901; EC 2.7.1.107]
  DGKG (134733160): diacylglycerol kinase (ATP) [K00901; EC 2.7.1.107]
  PIK3CD (129472333): (RefSeq) phosphatidylinositol 4,5-bisphosphate 3-kinase catalytic subunit delta isoform isoform X3 [K00922; EC 2.7.1.153]
  PIK3CB (129491246): (RefSeq) phosphatidylinositol 4,5-bisphosphate 3-kinase catalytic subunit beta isoform isoform X1 [K00922; EC 2.7.1.153]
  PIK3CA (134733102): (RefSeq) phosphatidylinositol 4,5-bisphosphate 3-kinase catalytic subunit alpha isoform isoform X1 [K00922; EC 2.7.1.153]
  PLPP3 (129458194): phospholipid phosphatase [K01080; EC 3.1.3.4, 3.1.3.113, 3.1.3.114, 3.1.3.115]
  129458423: phospholipid phosphatase [K01080; EC 3.1.3.4, 3.1.3.113, 3.1.3.114, 3.1.3.115]
  PLPP2 (129465480): phospholipid phosphatase [K01080; EC 3.1.3.4, 3.1.3.113, 3.1.3.114, 3.1.3.115]
  PLPP1 (129468086): phospholipid phosphatase [K01080; EC 3.1.3.4, 3.1.3.113, 3.1.3.114, 3.1.3.115]
  129481732: phospholipid phosphatase [K01080; EC 3.1.3.4, 3.1.3.113, 3.1.3.114, 3.1.3.115]
  129483134: phospholipid phosphatase [K01080; EC 3.1.3.4, 3.1.3.113, 3.1.3.114, 3.1.3.115]
  129490470: phospholipid phosphatase [K01080; EC 3.1.3.4, 3.1.3.113, 3.1.3.114, 3.1.3.115]
  PLD2 (129470264): (RefSeq) phospholipase D2 isoform X1 [K01115; EC 3.1.4.4]
  PLD1 (134733075): (RefSeq) phospholipase D1 isoform X1 [K01115; EC 3.1.4.4]
  PLCG1 (129474522): (RefSeq) 1-phosphatidylinositol 4,5-bisphosphate phosphodiesterase gamma-1 isoform X3 [K01116; EC 3.1.4.11]
  F2 (129484157): coagulation factor II (thrombin) [K01313; EC 3.4.21.5]
  DNM1 (129478823): (RefSeq) dynamin-1 isoform X3 [K01528; EC 3.6.5.5]
  DNM3 (134734540): (RefSeq) dynamin-3 isoform X1 [K01528; EC 3.6.5.5]
  PIK3R2 (129460949): (RefSeq) phosphatidylinositol 3-kinase regulatory subunit beta [K02649]
  PIK3R1 (129467232): (RefSeq) phosphatidylinositol 3-kinase regulatory subunit alpha isoform X1 [K02649]
  PIK3R3 (129469116): (RefSeq) phosphatidylinositol 3-kinase regulatory subunit gamma isoform X1 [K02649]
  PRKCA (129462898): (RefSeq) protein kinase C alpha type isoform X1 [K02677; EC 2.7.11.13]
  HRAS (129471483): (RefSeq) GTPase HRas isoform X2 [K02833]
  SOS1 (129463149): son of sevenless [K03099]
  SOS2 (129487914): son of sevenless [K03099]
  F2R (129493291): coagulation factor II (thrombin) receptor [K03914]
  AGTR1 (129466137): (RefSeq) type-1 angiotensin II receptor isoform X1 [K04166]
  CXCR1 (129488434): C-X-C chemokine receptor type 1 [K04175]
  AVPR1A (129466336): arginine vasopressin receptor 1A [K04226]
  AVPR1B (129458662): arginine vasopressin receptor 1B [K04227]
  AVPR2 (129475623): arginine vasopressin receptor 2 [K04228]
  PTGFR (134733672): prostaglandin F receptor [K04262]
  LPAR6 (129464061): lysophosphatidic acid receptor 6 [K04273]
  LPAR4 (129475159): lysophosphatidic acid receptor 4 [K04275]
  LPAR1 (129479034): lysophosphatidic acid receptor 1 [K04289]
  LPAR2 (129459407): lysophosphatidic acid receptor 2 [K04291]
  LPAR3 (134733695): lysophosphatidic acid receptor 3 [K04294]
  GNA12 (129489505): guanine nucleotide-binding protein subunit alpha-12 [K04346]
  RAPGEF4 (129488054): (RefSeq) rap guanine nucleotide exchange factor 4 isoform X1 [K04351]
  EGF (129480246): epidermal growth factor [K04357]
  PDGFA (129471850): platelet-derived growth factor subunit A [K04359]
  EGFR (129489915): epidermal growth factor receptor [K04361; EC 2.7.10.1]
  PDGFRA (129491018): platelet-derived growth factor receptor alpha [K04363; EC 2.7.10.1]
  GRB2 (129461542): (RefSeq) growth factor receptor-bound protein 2 isoform X1 [K04364]
  RAF1 (129471104): RAF proto-oncogene serine/threonine-protein kinase [K04366; EC 2.7.11.1]
  MAP2K1 (129482364): mitogen-activated protein kinase kinase 1 [K04368; EC 2.7.12.2]
  MAP2K2 (129466637): mitogen-activated protein kinase kinase 2 [K04369; EC 2.7.12.2]
  MAPK1 (129467682): mitogen-activated protein kinase 1/3 [K04371; EC 2.7.11.24]
  MAPK3 (129492526): mitogen-activated protein kinase 1/3 [K04371; EC 2.7.11.24]
  AKT3 (129458783): RAC serine/threonine-protein kinase [K04456; EC 2.7.11.1]
  AKT2 (129466472): RAC serine/threonine-protein kinase [K04456; EC 2.7.11.1]
  AKT1 (129487386): RAC serine/threonine-protein kinase [K04456; EC 2.7.11.1]
  129469989: transforming protein RhoA-like isoform X2 [K04513]
  RHOA (129481984): (RefSeq) transforming protein RhoA isoform X1 [K04513]
  INSR (129461218): insulin receptor [K04527; EC 2.7.10.1]
  GRM1 (129474825): metabotropic glutamate receptor 1 [K04603]
  GRM5 (129484718): metabotropic glutamate receptor 5 [K04604]
  GRM2 (129480937): metabotropic glutamate receptor 2 [K04605]
  GRM3 (129479540): metabotropic glutamate receptor 3 [K04606]
  GRM4 (129473226): metabotropic glutamate receptor 4 [K04607]
  GRM6 (129485922): metabotropic glutamate receptor 6 [K04608]
  GRM7 (129471615): metabotropic glutamate receptor 7 [K04609]
  GRM8 (129484961): metabotropic glutamate receptor 8 [K04610]
  GNAS (129474806): guanine nucleotide-binding protein G(s) subunit alpha [K04632]
  129474810: guanine nucleotide-binding protein G(s) subunit alpha [K04632]
  GNA13 (129469826): guanine nucleotide-binding protein subunit alpha-13 [K04639]
  SPHK2 (129459275): sphingosine kinase [K04718; EC 2.7.1.91]
  SPHK1 (129462280): sphingosine kinase [K04718; EC 2.7.1.91]
  CXCR2 (129488418): C-X-C chemokine receptor type 2 [K05050]
  PDGFRB (129486167): platelet-derived growth factor receptor beta [K05089; EC 2.7.10.1]
  KIT (129491016): proto-oncogene tyrosine-protein kinase Kit [K05091; EC 2.7.10.1]
  AVP (129474084): arginine vasopressin [K05242]
  PDGFD (129479579): platelet derived growth factor C/D [K05450]
  PDGFC (129481171): platelet derived growth factor C/D [K05450]
  KITLG (129460082): KIT ligand [K05461]
  FYN (129472201): (RefSeq) tyrosine-protein kinase Fyn isoform X1 [K05703; EC 2.7.10.2]
  SYK (129479224): spleen tyrosine kinase [K05855; EC 2.7.10.2]
  PLCB3 (129460108): (RefSeq) 1-phosphatidylinositol 4,5-bisphosphate phosphodiesterase beta-3 isoform X1 [K05858; EC 3.1.4.11]
  PLCB1 (129474256): (RefSeq) 1-phosphatidylinositol 4,5-bisphosphate phosphodiesterase beta-1 isoform X1 [K05858; EC 3.1.4.11]
  PLCB4 (129474865): (RefSeq) 1-phosphatidylinositol 4,5-bisphosphate phosphodiesterase beta-4 isoform X1 [K05858; EC 3.1.4.11]
  PLCB2 (129482631): (RefSeq) 1-phosphatidylinositol 4,5-bisphosphate phosphodiesterase beta-2 isoform X1 [K05858; EC 3.1.4.11]
  PLCG2 (129493473): (RefSeq) 1-phosphatidylinositol 4,5-bisphosphate phosphodiesterase gamma-2 isoform X1 [K05859; EC 3.1.4.11]
  PTK2B (129491434): focal adhesion kinase 2 [K05871; EC 2.7.10.2]
  SHC1 (134734366): SHC-transforming protein 1 [K06279]
  MTOR (129472588): (RefSeq) serine\/threonine-protein kinase mTOR isoform X1 [K07203; EC 2.7.11.1]
  TSC1 (129478741): tuberous sclerosis 1 [K07206]
  TSC2 (129462810): tuberous sclerosis 2 [K07207]
  RHEB (129485224): Ras homolog enriched in brain [K07208]
  PTPN11 (129460033): tyrosine-protein phosphatase non-receptor type 11 [K07293; EC 3.1.3.48]
  KRAS (129483245): (RefSeq) GTPase KRas [K07827]
  NRAS (134734188): (RefSeq) GTPase NRas [K07828]
  RRAS (129459944): Ras-related protein R-Ras [K07829]
  129464727: Ras-related protein R-Ras2 [K07830]
  RRAS2 (129484393): Ras-related protein R-Ras2 [K07830]
  MRAS (129491253): Ras-related protein M-Ras [K07831]
  RALA (129490006): (RefSeq) ras-related protein Ral-A [K07834]
  RALB (129472262): (RefSeq) ras-related protein Ral-B [K07835]
  ARF1 (129458311): (RefSeq) ADP-ribosylation factor 1 isoform X1 [K07937]
  ARF6 (129487932): (RefSeq) ADP-ribosylation factor 6 [K07941]
  FCER1G (134734483): high affinity immunoglobulin epsilon receptor subunit gamma [K07983]
  RAPGEF3 (129491169): Rap guanine nucleotide exchange factor 3 [K08014]
  ADCY1 (129489943): adenylate cyclase 1 [K08041; EC 4.6.1.1]
  ADCY2 (129464955): adenylate cyclase 2 [K08042; EC 4.6.1.1]
  ADCY3 (129468529): adenylate cyclase 3 [K08043; EC 4.6.1.1]
  ADCY4 (129489292): adenylate cyclase 4 [K08044; EC 4.6.1.1]
  ADCY5 (129471707): adenylate cyclase 5 [K08045; EC 4.6.1.1]
  ADCY6 (129491141): adenylate cyclase 6 [K08046; EC 4.6.1.1]
  ADCY7 (129492521): adenylate cyclase 7 [K08047; EC 4.6.1.1]
  ADCY8 (129486826): adenylate cyclase 8 [K08048; EC 4.6.1.1]
  ADCY9 (129462674): adenylate cyclase 9 [K08049; EC 4.6.1.1]
  FCER1A (134734762): high affinity immunoglobulin epsilon receptor subunit alpha [K08089]
  MS4A2 (129490310): high affinity immunoglobulin epsilon receptor subunit beta [K08090]
  GAB2 (129484674): GRB2-associated-binding protein 2 [K08091]
  LPAR5 (129483482): lysophosphatidic acid receptor 5 [K08390]
  129467510: ral guanine nucleotide dissociation stimulator [K08732]
  RALGDS (129478732): ral guanine nucleotide dissociation stimulator [K08732]
  GAB1 (129481096): GRB2-associated-binding protein 1 [K09593]
  AGT (129458547): angiotensinogen [K09821]
  CXCL8 (129491726): interleukin 8 [K10030]
  AGPAT1 (129473810): lysophosphatidate acyltransferase [K13509; EC 2.3.1.51]
  AGPAT2 (129478675): lysophosphatidate acyltransferase [K13509; EC 2.3.1.51]
  AGPAT4 (129476241): lysophosphatidic acid acyltransferase / lysophosphatidylinositol acyltransferase [K13523; EC 2.3.1.51, 2.3.1.-]
  AGPAT3 (129483057): lysophosphatidic acid acyltransferase / lysophosphatidylinositol acyltransferase [K13523; EC 2.3.1.51, 2.3.1.-]
  PLA2G4A (129458481): cytosolic phospholipase A2 [K16342; EC 3.1.1.4]
  PLA2G4C (129459212): cytosolic phospholipase A2 [K16342; EC 3.1.1.4]
  PLA2G4E (129481786): cytosolic phospholipase A2 [K16342; EC 3.1.1.4]
  PLA2G4D (129481787): cytosolic phospholipase A2 [K16342; EC 3.1.1.4]
  PLA2G4F (129481788): cytosolic phospholipase A2 [K16342; EC 3.1.1.4]
  PLA2G4B (129482681): cytosolic phospholipase A2 [K16342; EC 3.1.1.4]
  PDGFB (129467956): platelet-derived growth factor subunit B [K17386]
  SHC2 (129465500): SHC-transforming protein 2 [K17447]
  SHC3 (129479239): SHC-transforming protein 3 [K17448]
  SHC4 (129482743): SHC-transforming protein 4 [K17449]
  CYTH2 (129459279): (RefSeq) cytohesin-2 isoform X1 [K18441]
  CYTH1 (129462760): (RefSeq) cytohesin-1 isoform X1 [K18441]
  CYTH4 (129467735): (RefSeq) cytohesin-4 isoform X1 [K18441]
  CYTH3 (129489565): (RefSeq) cytohesin-3 isoform X1 [K18441]
  AGPAT5 (129487798): lysophosphatidiate acyltransferase [K19007; EC 2.3.1.51]
  PIK3CG (129484875): (RefSeq) phosphatidylinositol 4,5-bisphosphate 3-kinase catalytic subunit gamma isoform [K21289; EC 2.7.1.153]
  PIK3R5 (129470640): (RefSeq) phosphoinositide 3-kinase regulatory subunit 5 isoform X1 [K21290]
  PIK3R6 (129470641): (RefSeq) phosphoinositide 3-kinase regulatory subunit 6 isoform X11 [K21290]
  DNM2 (129460540): (RefSeq) dynamin-2 isoform X1 [K23484; EC 3.6.5.5]

This pathway is Phospholipase D signaling pathway - Symphalangus syndactylus (siamang).
KEGG pathway ssyn04072
Class: Environmental Information Processing > Signal transduction
